Organism: Sus scrofa

Inferred computationally, by protein orthology, from the curated human pathway; names of forms and residue numbers follow that pathway's proteins.

Steps (the source gives no order):

Step 1. MigFilin associates with Filamin and F-actin
Reaction: F-actin + Filamin + FBLIM1 => Migfilin:Filamin A:F-actin
Compartment: cytosol
Where:
  Filamin = any of FLNA, FLNC
  Migfilin:Filamin A:F-actin = complex of F-actin, Filamin, FBLIM1
PMID: 12679033

Step 2. Migfilin interacts with VASP
Reaction: FBLIM1 + VASP => MIGFILIN:VASP
Compartment: cytosol
Where:
  MIGFILIN:VASP = complex of FBLIM1, VASP
PMID: 16531412

Step 3. Mig-2 recruits Migfilin to the cell-ECM adhesions
Reaction: FERMT2 + FBLIM1 => MIG-2:MIGFILIN
Compartment: cytosol
Where:
  MIG-2:MIGFILIN = complex of FERMT2, FBLIM1
PMID: 12679033

Genes (sub-pathways included) (13): ACTN1, ARHGEF6, FBLIM1, FERMT2, FLNA, FLNC, ILK, ITGB1, PARVA, PARVB, PXN, TESK1, VASP

Pathway: Cell-extracellular matrix interactions
Reactome R-SSC-446353

Part of: Cell junction organization
Contains the pathways:
- Regulation of cytoskeletal remodeling and cell spreading by IPP complex components
- Localization of the PINCH-ILK-PARVIN complex to focal adhesions

PMID: 15246679, 16314921